Organism: Methylobacterium oryzae CBMB20. Proteins placed by automatic annotation (unreviewed entries).

Sub-pathway: 2-hydroxy-3-oxobutyl phosphate from D-ribulose 5-phosphate
Step 1 of 1: 3,4-dihydroxy-2-butanone-4-phosphate synthase (EC 4.1.99.12). Genes: ribB (MOC_3121, A0A089NSK0)
  D-ribulose 5-phosphate = (2S)-2-hydroxy-3-oxobutyl phosphate + formate + H(+) [RHEA:18457]

Sub-pathway: 5-amino-6-(D-ribitylamino)uracil from GTP
Step 2 of 4: diaminohydroxyphosphoribosylaminopyrimidine deaminase (EC 3.5.4.26); 5-amino-6-(5-phosphoribosylamino)uracil reductase (EC 1.1.1.193). Genes: ribD (MOC_4519, A0A089QCG0)
  2,5-diamino-6-hydroxy-4-(5-phosphoribosylamino)-pyrimidine + H2O + H(+) = 5-amino-6-(5-phospho-D-ribosylamino)uracil + NH4(+) [RHEA:21868]
  5-amino-6-(5-phospho-D-ribitylamino)uracil + NADP(+) = 5-amino-6-(5-phospho-D-ribosylamino)uracil + NADPH + H(+) [RHEA:17845]

Sub-pathway: riboflavin from 2-hydroxy-3-oxobutyl phosphate and 5-amino-6-(D-ribitylamino)uracil
Step 1 of 2: 6,7-dimethyl-8-ribityllumazine synthase (EC 2.5.1.78). Genes: ribH (MOC_4545, A0A089P0K5)
  (2S)-2-hydroxy-3-oxobutyl phosphate + 5-amino-6-(D-ribitylamino)uracil = 6,7-dimethyl-8-(1-D-ribityl)lumazine + phosphate + 2 H2O + H(+) [RHEA:26152]

Pathway: riboflavin biosynthesis (cofactor biosynthesis) in Methylobacterium oryzae CBMB20.
